Mycobacterium avium subsp. hominissuis BA059

Carbohydrate-active enzymes of this genome, by CAZy family (locus or protein name [GenBank protein]).
Taxonomy ID: 439334
Lineage: cellular organisms; Bacteria; Bacillati; Actinomycetota; Actinomycetes; Mycobacteriales; Mycobacteriaceae; Mycobacterium; Mycobacterium avium complex (MAC); Mycobacterium avium
Glycoside Hydrolases (GH) in 42 proteins; GlycosylTransferases (GT) in 58 proteins; Carbohydrate Esterases (CE) in 19 proteins; Carbohydrate-Binding Modules (CBM) in 5 proteins

GH3
  ABA059_44510 (LpqI) [BFW06316.1]
  ABA059_45190 [BFW06384.1]
GH5
  ABA059_02720 [BFW02137.1]
  ABA059_30100 [BFW04875.1]
GH6
  ABA059_02640 [BFW02129.1]
GH13
  ABA059_21850 (TreY) [BFW04050.1]
  ABA059_46250 (TreS) [BFW06490.1]
  ABA059_14130 (GlgE) [BFW03278.1]
  ABA059_26110 [BFW04476.1]
  ABA059_15580 [BFW03423.1]
GH15
  ABA059_16340 [BFW03499.1]
  ABA059_22990 [BFW04164.1]
GH16
  ABA059_26830 [BFW04548.1]
  ABA059_43770 [BFW06242.1]
GH38
  ABA059_40400 [BFW05905.1]
GH57
  ABA059_34100 [BFW05275.1]
GH65
  ABA059_38790 [BFW05744.1]
GH76
  ABA059_43190 [BFW06184.1]
GH77
  ABA059_25170 (MalQ) [BFW04382.1]
GH92
  ABA059_40850 [BFW05950.1]
GH172
  ABA059_03020 [BFW02167.1]
GH176
  ABA059_08700 [BFW02735.1]
GH178
  ABA059_26870 [BFW04552.1]
GH183
  ABA059_03330 [BFW02198.1]
  ABA059_02700 [BFW02135.1]
  ABA059_08810 [BFW02746.1]
GHnc
  ABA059_10930 [BFW02958.1]
  ABA059_50050 (fragment) [BFW06870.1]
  ABA059_26900 [BFW04555.1]
  ABA059_15760 (fragment) [BFW03441.1]
  ABA059_12930 [BFW03158.1]
  ABA059_05810 [BFW02446.1]
  ABA059_47210 [BFW06586.1]
  ABA059_26310 (RpfC) [BFW04496.1]
  ABA059_10780 (RpfB) [BFW02943.1]
  ABA059_15150 [BFW03380.1]
  ABA059_33530 (fragment) [BFW05218.1]
  ABA059_08390 [BFW02704.1]
GT1
  ABA059_35230 [BFW05388.1]
  ABA059_21350 [BFW04000.1]
  ABA059_21310 [BFW03996.1]
  ABA059_10630 (fragment) [BFW02928.1]
  ABA059_32100 [BFW05075.1]
  ABA059_31800 [BFW05045.1]
  ABA059_26970 [BFW04562.1]
  ABA059_21320 [BFW03997.1]
  ABA059_10620 (PssD) (fragment) [BFW02927.1]
  ABA059_21390 (fragment) [BFW04004.1]
GT2
  ABA059_40050 (MftF) [BFW05870.1]
  ABA059_36150 [BFW05480.1]
  ABA059_21480 [BFW04013.1]
  ABA059_21380 [BFW04003.1]
  ABA059_02240 (Glft1) [BFW02089.1]
  ABA059_36120 [BFW05477.1]
  ABA059_01970 (Glft2) [BFW02062.1]
  ABA059_28330 [BFW04698.1]
  ABA059_04230 [BFW02288.1]
  ABA059_37630 (WbbL) [BFW05628.1]
  ABA059_41370 [BFW06002.1]
GT4
  ABA059_44760 [BFW06341.1]
  ABA059_10650 [BFW02930.1]
  ABA059_12800 (GlgA) [BFW03145.1]
  ABA059_35930 [BFW05458.1]
  ABA059_29670 (PimB) [BFW04832.1]
  ABA059_18840 (PimA) [BFW03749.1]
  ABA059_18140 [BFW03679.1]
  ABA059_36110 [BFW05476.1]
  ABA059_41970 (MshA) [BFW06062.1]
  ABA059_26890 [BFW04554.1]
  ABA059_10570 [BFW02922.1]
  ABA059_41180 (MgtA) [BFW05983.1]
  ABA059_34110 [BFW05276.1]
  ABA059_08690 [BFW02734.1]
GT9
  ABA059_36160 [BFW05481.1]
  ABA059_36200 [BFW05485.1]
GT20
  ABA059_05660 (OtsA) [BFW02431.1]
GT28
  ABA059_29380 (MurG) [BFW04803.1]
GT35
  ABA059_14140 [BFW03279.1]
GT39
  ABA059_10460 [BFW02911.1]
GT51
  ABA059_03820 (Pona2) [BFW02247.1]
  ABA059_00670 (Pona1) [BFW01932.1]
GT53
  ABA059_02120 (EmbA) [BFW02077.1]
  ABA059_02110 (EmbB) [BFW02076.1]
  ABA059_02160 (EmbC) [BFW02081.1]
  ABA059_09300 [BFW02795.1]
GT81
  ABA059_12770 [BFW03142.1]
GT83
  ABA059_43760 [BFW06241.1]
  ABA059_22560 [BFW04121.1]
GT85
  ABA059_02170 [BFW02082.1]
GT87
  ABA059_12230 [BFW03088.1]
  ABA059_29600 (fragment) [BFW04825.1]
GT89
  ABA059_02000 (AftB) [BFW02065.1]
GT119
  ABA059_29390 (FtsW) [BFW04804.1]
  ABA059_00200 (RodA) [BFW01885.1]
GTnc
  ABA059_10640 [BFW02929.1]
  ABA059_36100 [BFW05475.1]
CE1
  ABA059_02020 [BFW02067.1]
  ABA059_08980 (fragment) [BFW02763.1]
  ABA059_02010 (Ag85A) [BFW02066.1]
  ABA059_46220 (Ag85C) [BFW06487.1]
  ABA059_26330 (Ag85B) [BFW04498.1]
CE4
  ABA059_11480 [BFW03013.1]
CE5
  ABA059_46580 [BFW06523.1]
  ABA059_15450 (Cfp21_1) [BFW03410.1]
  ABA059_24910 (Cut1) [BFW04356.1]
  ABA059_38150 [BFW05680.1]
  ABA059_26850 [BFW04550.1]
  ABA059_39230 [BFW05788.1]
  ABA059_27030 (Cfp21_2) [BFW04568.1]
  ABA059_03070 [BFW02172.1]
  ABA059_39240 (Cut4) [BFW05789.1]
  ABA059_30590 [BFW04924.1]
CE9
  ABA059_38380 (NagA) [BFW05703.1]
CE14
  ABA059_11360 (McA) [BFW03001.1]
  ABA059_12340 (MshB) [BFW03099.1]
CBM2
  ABA059_27330 [BFW04598.1]
CBM48+GH13
  ABA059_21840 (TreZ) [BFW04049.1]
  ABA059_21860 (Glgx_1) [BFW04051.1]
  ABA059_14120 (GlgB) [BFW03277.1]
  ABA059_36290 (Glgx_2) [BFW05494.1]